A KEGG organism pathway
Organism: Dictyostelium purpureum (cellular slime mold) (Eukaryotes > Protists > Amoebozoa > Dictyostelia)
Genes are placed on KEGG's reference pathway by orthology. The organism may not use every step.

Reaction sequence 1:
1. Phosphoenolpyruvate => Oxaloacetate. Orthophosphate + Oxaloacetate <=> H2O + Phosphoenolpyruvate + CO2 (R00345, EC 4.1.1.31). Catalysed by phosphoenolpyruvate carboxylase: DICPUDRAFT_97713.
2. Oxaloacetate <=> L-Aspartate. L-Aspartate + 2-Oxoglutarate <=> Oxaloacetate + L-Glutamate (R00355, EC 2.6.1.1). Catalysed by aspartate aminotransferase, cytoplasmic: DICPUDRAFT_93284; aspartate aminotransferase, mitochondrial: DICPUDRAFT_92991.
3. L-Aspartate <=> Oxaloacetate. Reaction R00355 (DICPUDRAFT_93284, DICPUDRAFT_92991), as in step 2 of reaction sequence 1.
4. Oxaloacetate => Phosphoenolpyruvate. ATP + Oxaloacetate <=> ADP + Phosphoenolpyruvate + CO2 (R00341, EC 4.1.1.49). Catalysed by phosphoenolpyruvate carboxykinase (ATP): DICPUDRAFT_47664.

Reaction sequence 2 (genes listed for only part of it):
1. CO2 + D-Ribulose 1,5-bisphosphate => 3-Phospho-D-glycerate. Reaction R00024. No gene is listed for this step.
2. 3-Phospho-D-glycerate => 3-Phospho-D-glyceroyl phosphate. ATP + 3-Phospho-D-glycerate <=> ADP + 3-Phospho-D-glyceroyl phosphate (R01512, EC 2.7.2.3). Catalysed by phosphoglycerate kinase: DICPUDRAFT_48421.
3. 3-Phospho-D-glyceroyl phosphate => D-Glyceraldehyde 3-phosphate. D-Glyceraldehyde 3-phosphate + Orthophosphate + NAD+ <=> 3-Phospho-D-glyceroyl phosphate + NADH + H+ (R01061, EC 1.2.1.12). Catalysed by glyceraldehyde 3-phosphate dehydrogenase (phosphorylating): DICPUDRAFT_91547.
4. D-Glyceraldehyde 3-phosphate <=> Glycerone phosphate (R01015, EC 5.3.1.1). Catalysed by triosephosphate isomerase (TIM): DICPUDRAFT_44767.
5. D-Glyceraldehyde 3-phosphate + Glycerone phosphate => D-Fructose 1,6-bisphosphate. D-Fructose 1,6-bisphosphate <=> Glycerone phosphate + D-Glyceraldehyde 3-phosphate (R01068, EC 4.1.2.13). Catalysed by fructose-bisphosphate aldolase, class I: DICPUDRAFT_49487.
6. D-Fructose 1,6-bisphosphate => D-Fructose 6-phosphate. D-Fructose 1,6-bisphosphate + H2O <=> D-Fructose 6-phosphate + Orthophosphate (R00762, EC 3.1.3.11). Catalysed by fructose-1,6-bisphosphatase I: DICPUDRAFT_45946.
7. D-Fructose 6-phosphate + D-Glyceraldehyde 3-phosphate <=> D-Erythrose 4-phosphate + D-Xylulose 5-phosphate (R01067, EC 2.2.1.1). Catalysed by transketolase: DICPUDRAFT_56594.
8. D-Erythrose 4-phosphate + Glycerone phosphate => Sedoheptulose 1,7-bisphosphate. Sedoheptulose 1,7-bisphosphate <=> Glycerone phosphate + D-Erythrose 4-phosphate (R01829, EC 4.1.2.13). Catalysed by fructose-bisphosphate aldolase, class I: DICPUDRAFT_49487.
9. From the product of step 7: D-Erythrose 4-phosphate + D-Fructose 6-phosphate => Sedoheptulose 7-phosphate + D-Glyceraldehyde 3-phosphate. Sedoheptulose 7-phosphate + D-Glyceraldehyde 3-phosphate <=> D-Erythrose 4-phosphate + D-Fructose 6-phosphate (R08575, EC 2.2.1.2). Catalysed by transaldolase: DICPUDRAFT_46484.
10. From the product of step 8: Sedoheptulose 1,7-bisphosphate => Sedoheptulose 7-phosphate. Reaction R01845. No gene is listed for this step.
11. Sedoheptulose 7-phosphate + D-Glyceraldehyde 3-phosphate <=> D-Ribose 5-phosphate + D-Xylulose 5-phosphate (R01641, EC 2.2.1.1). Catalysed by transketolase: DICPUDRAFT_56594.
12. D-Ribose 5-phosphate <=> D-Ribulose 5-phosphate (R01056, EC 5.3.1.6). Catalysed by ribose 5-phosphate isomerase A: DICPUDRAFT_158443.
13. From the product of step 11: D-Xylulose 5-phosphate => D-Ribulose 5-phosphate. D-Ribulose 5-phosphate <=> D-Xylulose 5-phosphate (R01529, EC 5.1.3.1). Catalysed by ribulose-phosphate 3-epimerase: DICPUDRAFT_92583.
14. D-Ribulose 5-phosphate => D-Ribulose 1,5-bisphosphate. Reaction R01523. No gene is listed for this step.

Reaction sequence 3 (genes listed for only part of it):
1. Phosphoenolpyruvate => Oxaloacetate. Reaction R00345 (DICPUDRAFT_97713), as in step 1 of reaction sequence 1.
2. Oxaloacetate <=> L-Aspartate. Reaction R00355 (DICPUDRAFT_93284, DICPUDRAFT_92991), as in step 2 of reaction sequence 1.
3. L-Aspartate <=> Oxaloacetate. Reaction R00355 (DICPUDRAFT_93284, DICPUDRAFT_92991), as in step 2 of reaction sequence 1.
4. Oxaloacetate => (S)-Malate. (S)-Malate + NAD+ <=> Oxaloacetate + NADH + H+ (R00342, EC 1.1.1.37). Catalysed by malate dehydrogenase: DICPUDRAFT_91190; malate dehydrogenase: DICPUDRAFT_76668, DICPUDRAFT_91907.
5. (S)-Malate => Pyruvate. Reaction R00214. No gene is listed for this step.
6. Pyruvate <=> L-Alanine. L-Alanine + 2-Oxoglutarate <=> Pyruvate + L-Glutamate (R00258, EC 2.6.1.2). Catalysed by alanine transaminase: DICPUDRAFT_39475.
7. L-Alanine <=> Pyruvate. Reaction R00258 (DICPUDRAFT_39475), as in step 6 of reaction sequence 3.
8. Pyruvate => Phosphoenolpyruvate. Reaction R00206. No gene is listed for this step.

Further reactions:
- (S)-Malate <=> Pyruvate + CO2. (S)-Malate + NADP+ <=> Pyruvate + CO2 + NADPH + H+ (R00216, EC 1.1.1.40). Catalysed by malate dehydrogenase (oxaloacetate-decarboxylating)(NADP+): DICPUDRAFT_44565.

This pathway is Carbon fixation in photosynthetic organisms - Dictyostelium purpureum (cellular slime mold).
KEGG pathway dpp00710
Class: Metabolism > Energy metabolism

Modules complete in this genome:
- C4-dicarboxylic acid cycle, phosphoenolpyruvate carboxykinase type (M00170)
- CAM (Crassulacean acid metabolism), dark (M00168)
